Pathway: Nitrogen metabolism - Campylobacter blaseri
KEGG pathway cbla00910
Organism: Campylobacter blaseri (Prokaryotes > Bacteria > Campylobacterota > Campylobacter)
Genes are placed on KEGG's reference pathway by orthology. The organism may not use every step.
Class: Metabolism > Energy metabolism

## Dissimilatory nitrate reduction, nitrate => ammonia (module M00530, partly present)
1) Nitrate => Nitrite. Nitrite + Acceptor + H2O <=> Nitrate + Reduced acceptor (R00798, EC 1.7.99.-). Catalysed by nitrate reductase (cytochrome): napA (CBLAS_0393); nitrate reductase (cytochrome), electron transfer subunit: napB (CBLAS_0396). Alternatively: 2 Ferrocytochrome + Nitrate <=> 2 Ferricytochrome + Nitrite + H2O (R03071, EC 1.9.6.1). Catalysed by nitrate reductase (cytochrome): napA.
2) Nitrite => Ammonia. Reaction R00787 or R05712. No gene is listed for this step.

## Further reactions
- Hydroxylamine => Nitrite. Hydroxylamine + H2O + 4 Ferricytochrome c <=> Nitrite + 4 Ferrocytochrome c + 5 H+ (R10164, EC 1.7.2.6). Catalysed by hydroxylamine dehydrogenase: CBLAS_1476.
- Ammonia => L-Glutamine. ATP + L-Glutamate + Ammonia <=> ADP + Orthophosphate + L-Glutamine (R00253, EC 6.3.1.2). Catalysed by glutamine synthetase: glnA (CBLAS_0556).
- L-Glutamate <=> Ammonia. L-Glutamate + NADP+ + H2O <=> 2-Oxoglutarate + Ammonia + NADPH + H+ (R00248, EC 1.4.1.4). Catalysed by glutamate dehydrogenase (NADP+): gdhA (CBLAS_1649).
- CO2 => HCO3-. HCO3- + H+ <=> CO2 + H2O (R10092, EC 4.2.1.1). Catalysed by carbonic anhydrase: canB (CBLAS_1828).
- Hydroxylamine => Ammonia. Ammonia + NAD+ + H2O <=> Hydroxylamine + NADH + H+ (R00143, EC 1.7.99.1). Catalysed by hydroxylamine reductase: CBLAS_0843.
- 2-Nitropropane => Nitrite. Ethylnitronate + Oxygen + Reduced FMN <=> Acetaldehyde + Nitrite + FMN + H2O (R00025, EC 1.13.12.16). Catalysed by nitronate monooxygenase: npd (CBLAS_1278).
- Nitrile => Ammonia. Nitrile + 2 H2O <=> Carboxylate + Ammonia (R00540, EC 3.5.5.1). Catalysed by nitrilase: CBLAS_0461.
